Galactose metabolism in Franzmannia pantelleriensis

Class: Carbohydrate metabolism. Proteins placed by automatic annotation (unreviewed entries).

Member: UDP-glucose 4-epimerase (EC 5.1.3.2). Genes: SAMN05192555_101223 (A0A1G9ETS4)
  UDP-alpha-D-glucose = UDP-alpha-D-galactose [RHEA:22168]
